Translation factors in Halorubrum lacusprofundi ATCC 49239

Genome GCF_000022205.1 (Euryarchaeota); 13 of 21 orthologous groups present.

- SUI1, Translation initiation factor 1 (eIF-1/SUI1) (COG0023): HLAC_RS10330 (WP_004046732.1, 97 aa)
- Efp, Translation elongation factor P (EF-P)/translation initiation factor 5A (eIF-5A) (COG0231): HLAC_RS07835 (WP_015910304.1, 125 aa)
- InfA, Translation initiation factor IF-1 (COG0361): HLAC_RS09190 (WP_049933486.1, 94 aa), HLAC_RS11770 (WP_015911063.1, 96 aa)
- FusA, Translation elongation factor EF-G, a GTPase (COG0480): HLAC_RS00770 (WP_012659400.1, 729 aa)
- InfB, Translation initiation factor IF-2, a GTPase (COG0532): HLAC_RS10245 (WP_015910763.1, 597 aa)
- SUI2, Translation initiation factor 2, alpha subunit (eIF-2alpha) (COG1093): HLAC_RS04985 (WP_015909754.1, 266 aa)
- GCD2, Translation initiation factor 2B subunit, eIF-2B alpha/beta/delta family (COG1184): HLAC_RS11275 (WP_015910966.1, 323 aa), HLAC_RS11325 (WP_049933744.1, 280 aa)
- eRF1, Peptide chain release factor 1 (eRF1) (COG1503): HLAC_RS00860 (WP_012659417.1, 416 aa), HLAC_RS07955 (WP_015910327.1, 302 aa)
- GCD7, Translation initiation factor 2, beta subunit (eIF-2beta)/eIF-5 N-terminal domain (COG1601): HLAC_RS04045 (WP_015909569.1, 203 aa)
- TIF6, Translation initiation factor 6 (eIF-6) (COG1976): HLAC_RS04090 (WP_015909577.1, 221 aa)
- EFB1, Translation elongation factor EF-1beta (COG2092): HLAC_RS11635 (WP_015911037.1, 88 aa)
- TEF1, Translation elongation factor EF-1alpha (GTPase) (COG5256): HLAC_RS00790 (WP_012659404.1, 421 aa)
- GCD11, Translation initiation factor 2, gamma subunit (eIF-2gamma, GTPase) (COG5257): HLAC_RS11915 (WP_015911092.1, 412 aa)
Not found in this genome: TufA (COG0050), Pth (COG0193), PrfA (COG0216), Tsf (COG0264), InfC (COG0290), PrfB (COG1186), SelB (COG3276), PrfC (COG4108)
